# BnaA10g26900D targets

Organism: Brassica napus
Source: PlantRegMap
Method: promoter motif matches that lie in conserved elements or pass the FunTFBS conservation filter

Targets with a functional binding site (FunTFBS) (47):
BnaA01g19880D, BnaA02g11250D, BnaA02g15280D, BnaA02g32550D, BnaA03g49840D, BnaA04g26990D, BnaA05g01890D, BnaA05g20100D, BnaA06g17950D, BnaA06g30350D, BnaA06g34070D, BnaA06g37010D, BnaA07g29030D, BnaA08g16610D, BnaA08g18640D, BnaA08g28800D, BnaA09g04240D, BnaA09g07390D, BnaA10g05180D, BnaA10g07920D, BnaA10g20870D, BnaA10g27410D, BnaAnng35580D, BnaC01g07710D, BnaC01g24700D,
BnaC02g20460D, BnaC02g36690D, BnaC02g48700D, BnaC04g01600D, BnaC04g14970D, BnaC04g32090D, BnaC04g41100D, BnaC05g31460D, BnaC06g32130D, BnaC06g42900D, BnaC07g29960D, BnaC08g49360D, BnaC09g04380D, BNAC09G07310D, BnaC09g35410D, BnaC09g35420D, BnaCnng02100D, BnaCnng03740D, BnaCnng37560D, BnaCnng43380D, BnaUnng03150D, BnaUnng05060D
